Guanine degradation in Aspergillus turcosus

Class: Purine metabolism. Proteins placed by automatic annotation (unreviewed entries).

Sub-pathway: xanthine from guanine
Step 1 of 1: guanine deaminase (EC 3.5.4.3). Genes: CFD26_102062 (A0A229XDS3)
  guanine + H2O + H(+) = xanthine + NH4(+) [RHEA:14665]
